7-cyano-7-deazaguanine biosynthesis in Hungatella hathewayi WAL-18680

Class: Purine metabolism. Proteins placed by automatic annotation (unreviewed entries).

Member: 6-carboxytetrahydropterin synthase (EC 4.1.2.50). Genes: HMPREF9473_03401 (G5IIS3)
  7,8-dihydroneopterin 3'-triphosphate + H2O = 6-carboxy-5,6,7,8-tetrahydropterin + triphosphate + acetaldehyde + 2 H(+) [RHEA:27966]
